(R)-mevalonate biosynthesis in Ptilorrhoa leucosticta

Class: Metabolic intermediate biosynthesis. Proteins placed by automatic annotation (unreviewed entries).

Sub-pathway: (R)-mevalonate from acetyl-CoA
Step 2 of 3: hydroxymethylglutaryl-CoA synthase (EC 2.3.3.10). Genes: Hmgcs1_0 (PTILEU_R03713, A0A7K8LYT0), Hmgcs2 (PTILEU_R12547, A0A7K8MFB8), Hmgcs1_1 (PTILEU_R05615, A0A7K8MQV9)
  acetoacetyl-CoA + acetyl-CoA + H2O = (3S)-3-hydroxy-3-methylglutaryl-CoA + CoA + H(+) [RHEA:10188]
Step 3 of 3: hydroxymethylglutaryl-CoA reductase (NADPH) (EC 1.1.1.34). Genes: Hmgcr (PTILEU_R09798, A0A7K8MDM9)
  (R)-mevalonate + 2 NADP(+) + CoA = (3S)-3-hydroxy-3-methylglutaryl-CoA + 2 NADPH + 2 H(+) [RHEA:15989]
